One subsystem of EMBL GEMs Enterococcus canis NBRC 100695, a genome-scale metabolic model of Enterococcus canis NBRC 100695: 4 reactions and 3 genes.
The model file names no subsystems; reactions are grouped by the subsystem or pathway that their identifiers have in BiGG, VMH, KEGG or MetaCyc, so a group may be only a fragment of its pathway.

reaction | equation | compartment | EC | gene rule | PMID
Nicotinamide ribonucleotide phosphohydrolase | H2O + NMN → Phosphate + N Ribosylnicotinamide C11H15N2O5 | cytosol | 3.1.3.5 | WP_067395268.1 | -
Purine nucleoside phosphorylase | Phosphate + N Ribosylnicotinamide C11H15N2O5 ⇌ H+ + Nicotinamide + Alpha-D-Ribose 1-phosphate | cytosol | 2.4.2.1 | WP_067393975.1 or WP_067393978.1 | -
Nicotinate D-ribonucleotide synthase (ATP) | ATP + Nicotinate D-ribonucleoside → ADP + H+ + Nicotinate D-ribonucleotide | cytosol | 2.7.1.173 | WP_067395268.1 | -
5'-nucleotidase | H2O + Nicotinate D-ribonucleotide → Phosphate + Nicotinate D-ribonucleoside | cytosol | 3.1.3.5 | - | -

Subsystem: NAD Metabolism